Organism: Hypsibius exemplaris. Proteins placed by automatic annotation (unreviewed entries).

Member: tRNA 4-demethylwyosine synthase (AdoMet-dependent) (EC 4.1.3.44). Genes: BV898_03979 (A0A1W0X3R9)
  N(1)-methylguanosine(37) in tRNA(Phe) + pyruvate + S-adenosyl-L-methionine = 4-demethylwyosine(37) in tRNA(Phe) + 5'-deoxyadenosine + L-methionine + CO2 + H2O [RHEA:36347]
Member: tRNA(Phe) 7-[(3-amino-3-carboxypropyl)-4-demethylwyosine(37)-N(4)]-methyltransferase (EC 2.1.1.282). Genes: BV898_11776 (A0A1W0WFL3)
  4-demethyl-7-[(3S)-3-amino-3-carboxypropyl]wyosine(37) in tRNA(Phe) + S-adenosyl-L-methionine = 7-[(3S)-3-amino-3-carboxypropyl]wyosine(37) in tRNA(Phe) + S-adenosyl-L-homocysteine + H(+) [RHEA:36635]
Member: tRNA(Phe) [7-(3-amino-3-carboxypropyl)wyosine(37)-O]-methyltransferase (EC 2.1.1.290); tRNA(Phe) {7-[3-amino-3-(methoxycarbonyl)propyl]wyosine(37)-N}-methoxycarbonyltransferase (EC 2.3.1.231). Genes: BV898_06843 (A0A1W0WVG9)
  7-[(3S)-3-amino-3-carboxypropyl]wyosine(37) in tRNA(Phe) + S-adenosyl-L-methionine = 7-[(3S)-(3-amino-3-methoxycarbonyl)propyl]wyosine(37) in tRNA(Phe) + S-adenosyl-L-homocysteine [RHEA:36903]
  7-[(3S)-(3-amino-3-methoxycarbonyl)propyl]wyosine(37) in tRNA(Phe) + S-adenosyl-L-methionine + CO2 = wybutosine(37) in tRNA(Phe) + S-adenosyl-L-homocysteine + 2 H(+) [RHEA:37119]

Pathway: wybutosine-tRNA(Phe) biosynthesis (trna modification) in Hypsibius exemplaris.
